Pathway: Steroid biosynthesis - Metabacillus hrfriensis
KEGG pathway mhrf00100
Organism: Metabacillus hrfriensis (Prokaryotes > Bacteria > Bacilli > Metabacillus)
Genes are placed on KEGG's reference pathway by orthology. The organism may not use every step.
Only part of this genome's gene assignments is listed here.
Class: Metabolism > Lipid metabolism

Reactions:
  trans,trans-Farnesyl diphosphate => Presqualene diphosphate. 2 trans,trans-Farnesyl diphosphate <=> Diphosphate + Presqualene diphosphate (R00702, EC 2.5.1.21). Catalysed by farnesyl-diphosphate farnesyltransferase: QLQ22_15775.
  Presqualene diphosphate => Squalene. Presqualene diphosphate + NADPH + H+ <=> Diphosphate + Squalene + NADP+ (R02872, EC 2.5.1.21). Catalysed by farnesyl-diphosphate farnesyltransferase: QLQ22_15775.
